16S rRNA modification in Iamia majanohamensis DSM 19957

Genome GCF_028532485.1 (Actinomycetota); 11 of 16 orthologous groups present.

- RsmA, 16S rRNA A1518 and A1519 N6-dimethyltransferase RsmA/KsgA/DIM1 (COG0030; EC 2.1.1.182): PO878_RS05490 (WP_272737694.1, 176 aa), PO878_RS08280 (WP_272738238.1, 193 aa), PO878_RS13690 (WP_272735077.1, 271 aa)
- RsmB, 16S rRNA C967 or C1407 C5-methylase, RsmB/RsmF family (COG0144; EC 2.1.1.176): PO878_RS11595 (WP_272734666.1, 435 aa)
- RsmC, 16S rRNA G1207 or 23S rRNA G1835 methylase RsmC/RlmG (COG2813; EC 2.1.1.172;EC 2.1.1.174): PO878_RS11610 (WP_272734669.1, 209 aa), PO878_RS19150 (WP_272736141.1, 387 aa)
- RsmD, 16S rRNA G966 N2-methylase RsmD (COG0742; EC 2.1.1.171): PO878_RS06605 (WP_272737915.1, 187 aa)
- RsmE, 16S rRNA U1498 N3-methylase RsmE (COG1385; EC 2.1.1.193): PO878_RS13990 (WP_272735138.1, 237 aa)
- RsmG, 16S rRNA G527 N7-methylase RsmG (COG0357; EC 2.1.1.170): PO878_RS21680 (WP_272736624.1, 203 aa)
- RmsH, 16S rRNA C1402 N4-methylase RsmH (COG0275; EC 2.1.1.199): PO878_RS12035 (WP_272734753.1, 329 aa)
- RsmI, 16S rRNA C1402 (ribose-2'-O) methylase RsmI (COG0313; EC 2.1.1.198): PO878_RS13715 (WP_272735082.1, 292 aa)
- RimM, 16S rRNA maturation factor RimM (COG0806): PO878_RS13180 (WP_272734974.1, 165 aa)
- RsuA, 16S rRNA U516 or 23S rRNA U2605 pseudouridylate synthase RsuA (COG1187; EC 5.4.99.19): PO878_RS10450 (WP_272738656.1, 245 aa)
- YbeY, 16S rRNA maturation RNase YbeY (COG0319): PO878_RS13895 (WP_272735119.1, 176 aa)
Not found in this genome: IMP4 (COG2136), Nop10 (COG2260), Tsr3 (COG2042), GAR1 (COG3277), RlmE (COG0293)
